# External stimuli response > virus > virus movement > plasmodesmal protein (PDLP)

Organism: Oryza sativa Kitaake
Source: MapMan bin assignment (PLAZA 5.0)

Genes assigned to this bin (5):
- OsKitaake02g324000
- OsKitaake02g265900
- OsKitaake06g103000
- OsKitaake03g033200
- OsKitaake04g209200

Identifier: 26.11.1.1
Parent bin: External stimuli response > virus > virus movement
